Biotin biosynthesis in Ulvibacterium marinum

Class: Cofactor biosynthesis. Proteins placed by automatic annotation (unreviewed entries).

Sub-pathway: 7,8-diaminononanoate from 8-amino-7-oxononanoate (SAM route)
Step 1 of 1: adenosylmethionine--8-amino-7-oxononanoate transaminase (EC 2.6.1.62). Genes: bioA (D7Z94_04610, A0A3B0CHK6)
  (8S)-8-amino-7-oxononanoate + S-adenosyl-L-methionine = S-adenosyl-4-methylsulfanyl-2-oxobutanoate + (7R,8S)-7,8-diammoniononanoate [RHEA:16861]

Sub-pathway: biotin from 7,8-diaminononanoate
Step 1 of 2: dethiobiotin synthase (EC 6.3.3.3). Genes: bioD (D7Z94_04600, A0A3B0C9M8)
  (7R,8S)-7,8-diammoniononanoate + CO2 + ATP = (4R,5S)-dethiobiotin + ADP + phosphate + 3 H(+) [RHEA:15805]
Step 2 of 2: biotin synthase (EC 2.8.1.6). Genes: bioB (D7Z94_04630, A0A3B0CD45)
  (4R,5S)-dethiobiotin + (sulfur carrier)-SH + 2 reduced [2Fe-2S]-[ferredoxin] + 2 S-adenosyl-L-methionine = (sulfur carrier)-H + biotin + 2 5'-deoxyadenosine + 2 L-methionine + 2 oxidized [2Fe-2S]-[ferredoxin] [RHEA:22060]
